Tuba1c
Organism: Mus musculus (translated from human by orthology)
Evidence: text mining, prediction, high-throughput screens or automatic expansion of pathway diagrams; not curated as such by hand
Identifier: P68373
Protein name: Tubulin alpha-1C chain

Text-mined or predicted regulation:
1. Znf263 (Zinc finger protein 263) regulates transcription of Tuba1c [ENCODE-proximal, PAZAR, DoRothEA confidence D; PMID 19887448]
2. Transcription factors without a cited paper, each regulates transcription of Tuba1c: Atf7, Bach1, Cebpg, Creb1, Crem, E2f1, E2f6, Elf1, Erg, Etv1, Fli1, Foxm1, Gabpa, Gm28047, Hsf1, Ikzf1, Irf1, Jund, Klf1, Klf13, Klf4, Klf5, Klf6, Klf9, Max, Maz, Mxi1, Myc, Mycn, Nfe2l2, Nfya, Nr4a1, Nrf1, Smad1, Smad5, Sox6, Srebf1, Stat5b, Yy1, Zbtb11, Zeb1, Zfx, Zzz3 [ReMap, DoRothEA confidence D]; Bcl3, Bclaf1 [ENCODE-proximal]; Cebpa, Ctcf, Esr1, Foxa1, Gata3, Hnf4a, Mitf, Tfap2c [PAZAR, DoRothEA confidence D]; E2f4 [ARACNe-GTEx, PAZAR, DoRothEA confidence D]; Egr1 [JASPAR, PAZAR, ReMap, DoRothEA confidence B]; Ets1, Stat1 [PAZAR, ReMap, DoRothEA confidence B]; Etv4 [HOCOMOCO, ReMap, DoRothEA confidence C]; Fos [ENCODE-proximal, PAZAR, DoRothEA confidence D]; Tbp [ENCODE-proximal, ReMap, DoRothEA confidence D]; Tp53 [IntAct, DoRothEA confidence D]